Pathway: Fructose and mannose metabolism - Mycolicibacterium austroafricanum
KEGG pathway maus00051
Organism: Mycolicibacterium austroafricanum (Prokaryotes > Bacteria > Actinomycetota > Mycolicibacterium)
Projected from a reference pathway through KEGG orthologs, so not all of it need apply to this organism.
Only part of this genome's gene assignments is listed here.
Class: Metabolism > Carbohydrate metabolism

## GDP-L-Fuc biosynthesis, GDP-Man => GDP-L-Fuc (module M01016, complete in this genome)
1. GDP-mannose => GDP-4-dehydro-6-deoxy-D-mannose. GDP-mannose <=> GDP-4-dehydro-6-deoxy-D-mannose + H2O (R00888, EC 4.2.1.47). Catalysed by GDPmannose 4,6-dehydratase: gmd (JN090_07385).
2. GDP-4-dehydro-6-deoxy-D-mannose => GDP-L-fucose. GDP-L-fucose + NADP+ <=> GDP-4-dehydro-6-deoxy-D-mannose + NADPH + H+ (R05692, EC 1.1.1.271). Catalysed by GDP-L-fucose synthase: JN090_07390.

## Further reactions
* D-Fructose 6-phosphate <=> D-Mannose 6-phosphate. D-Mannose 6-phosphate <=> D-Fructose 6-phosphate (R00772, EC 5.3.1.8). Catalysed by mannose-6-phosphate isomerase: manA (JN090_07595).
* D-Fructose 6-phosphate => D-Fructose 1,6-bisphosphate. ATP + D-Fructose 6-phosphate <=> ADP + D-Fructose 1,6-bisphosphate (R00756, EC 2.7.1.11). Catalysed by 6-phosphofructokinase 2: JN090_05715, JN090_20000; ATP-dependent phosphofructokinase / diphosphate-dependent phosphofructokinase: JN090_09530.
* D-Fructose 1,6-bisphosphate => D-Fructose 6-phosphate. D-Fructose 1,6-bisphosphate + H2O <=> D-Fructose 6-phosphate + Orthophosphate (R00762, EC 3.1.3.11). Catalysed by fructose-1,6-bisphosphatase II: glpX (JN090_22580); fructose-bisphosphatase: JN090_07840.
* D-Fructose 6-phosphate <=> D-Fructose 1,6-bisphosphate. Diphosphate + D-Fructose 6-phosphate <=> Orthophosphate + D-Fructose 1,6-bisphosphate (R00764, EC 2.7.1.90). Catalysed by ATP-dependent phosphofructokinase / diphosphate-dependent phosphofructokinase: JN090_09530.
* D-Fructose 1,6-bisphosphate <=> D-Glyceraldehyde 3-phosphate. D-Fructose 1,6-bisphosphate <=> Glycerone phosphate + D-Glyceraldehyde 3-phosphate (R01068, EC 4.1.2.13). Catalysed by fructose-bisphosphate aldolase, class I: JN090_15915; fructose-bisphosphate aldolase, class II: fbaA (JN090_02195).
* D-Glyceraldehyde 3-phosphate <=> Glycerone phosphate (R01015, EC 5.3.1.1). Catalysed by triosephosphate isomerase (TIM): JN090_12645.
* D-Fructose 1-phosphate <=> Glycerone phosphate + D-Glyceraldehyde (R02568, EC 4.1.2.13). Catalysed by fructose-bisphosphate aldolase, class I: JN090_15915; fructose-bisphosphate aldolase, class II: fbaA.
* D-Fructose 1-phosphate => D-Fructose 1,6-bisphosphate. ATP + D-Fructose 1-phosphate <=> ADP + D-Fructose 1,6-bisphosphate (R13203, EC 2.7.1.56). Catalysed by 1-phosphofructokinase: pfkB (JN090_00485).
* alpha-D-Glucose <=> D-Fructose (R00878, EC 5.3.1.5). Catalysed by xylose isomerase: JN090_26515.
* L-Fuculose 1-phosphate => (S)-Lactaldehyde + Glycerone phosphate. L-Fuculose 1-phosphate <=> Glycerone phosphate + (S)-Lactaldehyde (R02262, EC 4.1.2.17). Catalysed by L-fuculose-phosphate aldolase: JN090_01790.

## Modules complete in this genome
* GDP-L-Fuc biosynthesis, GDP-Man => GDP-L-Fuc (M01016)
* GDP-Man biosynthesis, Fru-6P => GDP-Man (M01000)
